Pathway: Peroxisome - Segatella hominis
KEGG pathway shoi04146
Organism: Segatella hominis (Prokaryotes > Bacteria > Bacteroidota > Segatella)
The steps and any description are KEGG's general ones. This genome's genes are matched to them by orthology.
Only part of this genome's gene assignments is listed here.
Class: Cellular Processes > Transport and catabolism

Peroxisomes are essential organelles that play a key role in redox signalling and lipid homeostasis. They contribute to many crucial metabolic processes such as fatty acid oxidation, biosynthesis of ether lipids and free radical detoxification. The biogenesis of peroxisomes starts with the early peroxins PEX3, PEX16 and PEX19 and proceeds via several steps. The import of membrane proteins into peroxisomes needs PEX19 for recognition, targeting and insertion via docking at PEX3. Matrix proteins in the cytosol are recognized by peroxisomal targeting signals (PTS) and transported to the docking complex at the peroxisomal membrane. Peroxisomes' deficiencies lead to severe and often fatal inherited peroxisomal disorders (PD). PDs are usually classified in two groups. The first group is disorders of peroxisome biogenesis which include Zellweger syndrome, and the second group is single peroxisomal enzyme deficiencies.

Genes:
* KUA50_009835: NADP-dependent isocitrate dehydrogenase [K00031; EC 1.1.1.42]
* KUA50_006765: AMP-binding protein [K01897; EC 6.2.1.3]
* nudC (KUA50_002920): NAD+ diphosphatase [K03426; EC 3.6.1.22]
